Spermidine biosynthesis in Dokdonella immobilis

Class: Amine and polyamine biosynthesis. Proteins placed by automatic annotation (unreviewed entries).

Sub-pathway: spermidine from putrescine
Step 1 of 1: spermidine synthase (EC 2.5.1.16). Genes: speE (SAMN05216289_1409, A0A1I5AMR5)
  S-adenosyl 3-(methylsulfanyl)propylamine + putrescine = S-methyl-5'-thioadenosine + spermidine + H(+) [RHEA:12721]
